S-adenosyl-L-methionine biosynthesis in Aphanomyces stellatus

Class: Amino-acid biosynthesis. Proteins placed by automatic annotation (unreviewed entries).

Sub-pathway: S-adenosyl-L-methionine from L-methionine
Step 1 of 1: methionine adenosyltransferase (EC 2.5.1.6). Genes: Aste57867_15962 (ASTE57867_15962, A0A485L681)
  L-methionine + ATP + H2O = S-adenosyl-L-methionine + phosphate + diphosphate [RHEA:21080]
